L-isoleucine biosynthesis in Colletotrichum sidae

Class: Amino-acid biosynthesis. Proteins placed by automatic annotation (unreviewed entries).

Sub-pathway: 2-oxobutanoate from L-threonine
Step 1 of 1: threonine ammonia-lyase (EC 4.3.1.19). Genes: C8034_v003820 (A0A4R8T9A6)
  L-threonine = 2-oxobutanoate + NH4(+) [RHEA:22108]

Sub-pathway: L-isoleucine from 2-oxobutanoate
Step 1 of 4: acetolactate synthase (EC 2.2.1.6). Genes: C8034_v003515 (A0A4R8T9B5)
  2 pyruvate + H(+) = (2S)-2-acetolactate + CO2 [RHEA:25249]
Step 2 of 4: ketol-acid reductoisomerase (NADP(+)) (EC 1.1.1.86); ketol-acid reductoisomerase [NAD(P)(+)] (EC 1.1.1.383). Genes: C8034_v006486 (A0A4R8TUF7)
  (2R)-2,3-dihydroxy-3-methylbutanoate + NADP(+) = (2S)-2-acetolactate + NADPH + H(+) [RHEA:22068]
  (2R,3R)-2,3-dihydroxy-3-methylpentanoate + NADP(+) = (S)-2-ethyl-2-hydroxy-3-oxobutanoate + NADPH + H(+) [RHEA:13493]
Step 3 of 4: dihydroxy-acid dehydratase (EC 4.2.1.9). Genes: C8034_v004682 (A0A4R8T9Y6), C8034_v002260 (A0A4V3I2I1)
  (2R)-2,3-dihydroxy-3-methylbutanoate = 3-methyl-2-oxobutanoate + H2O [RHEA:24809]
  (2R,3R)-2,3-dihydroxy-3-methylpentanoate = (S)-3-methyl-2-oxopentanoate + H2O [RHEA:27694]
Step 3 of 4: dihydroxy-acid dehydratase (EC 4.2.1.9). Genes: C8034_v004827 (A0A4R8T881)
  (2R,3R)-2,3-dihydroxy-3-methylpentanoate = (S)-3-methyl-2-oxopentanoate + H2O [RHEA:27694]
  (2R)-2,3-dihydroxy-3-methylbutanoate = 3-methyl-2-oxobutanoate + H2O [RHEA:24809]

Not placed at a step:
Other members. Genes: C8034_v009399 (A0A4R8TMH1)
